One subsystem of Aeromonas_bestiarum_S19_bc19__testmultiplegenomes_RAST_fbamodel_SEED_model (TheMEMOLab/SalmonMicrobialGenomeAtlas_SMGA), a genome-scale metabolic model of Aeromonas bestiarum: 78 reactions and 62 genes.
The model file names no subsystems; reactions are grouped by the subsystem or pathway that their identifiers have in BiGG, VMH, KEGG or MetaCyc, so a group may be only a fragment of its pathway.

1. ATP:AMP phosphotransferase, EC 2.7.4.3
   ATP + AMP + H+ <-> 2 ADP  (cytosol_0)
   Genes: Aeromonas_bestiarum_S19_bc19__testmultiplegenomes.RAST.CDS.3930

2. ATP:sulfate adenylyltransferase, EC 2.7.7.4
   ATP + Sulfate <-> PPi + APS  (cytosol_0)
   Genes: Aeromonas_bestiarum_S19_bc19__testmultiplegenomes.RAST.CDS.2500 or Aeromonas_bestiarum_S19_bc19__testmultiplegenomes.RAST.CDS.2501

3. ATP:adenylylsulfate 3'-phosphotransferase, EC 2.7.1.25
   ATP + APS -> ADP + 3-phosphoadenylylsulfate + H+  (cytosol_0)
   Genes: Aeromonas_bestiarum_S19_bc19__testmultiplegenomes.RAST.CDS.2502

4. XTP pyrophosphohydrolase, EC 3.6.1.-, 3.6.1.19, 3.6.1.66
   H2O + XTP -> PPi + 2 H+ + XMP  (cytosol_0)
   Genes: Aeromonas_bestiarum_S19_bc19__testmultiplegenomes.RAST.CDS.869

5. Xanthosine-5'-phosphate:L-glutamine amido-ligase (AMP-forming), EC 6.3.5.2
   H2O + ATP + L-Glutamine + XMP -> PPi + AMP + L-Glutamate + 3 H+ + GMP  (cytosol_0)
   Genes: Aeromonas_bestiarum_S19_bc19__testmultiplegenomes.RAST.CDS.3806 or Aeromonas_bestiarum_S19_bc19__testmultiplegenomes.RAST.CDS.3806

6. inosine 5 phosphate NADP plus oxidoreductase aminating, EC 1.6.6.8, 1.7.1.7
   NADPH + 2 H+ + GMP -> NADP + NH3 + IMP  (cytosol_0)
   Genes: Aeromonas_bestiarum_S19_bc19__testmultiplegenomes.RAST.CDS.620

7. IMP:L-aspartate ligase (GDP-forming), EC 6.3.4.4
   GTP + L-Aspartate + IMP -> Phosphate + GDP + 2 H+ + Adenylosuccinate  (cytosol_0)
   Genes: Aeromonas_bestiarum_S19_bc19__testmultiplegenomes.RAST.CDS.3052

8. N6 1 2 dicarboxyethylAMP AMP lyase fumarate forming, EC 4.3.2.2
   Adenylosuccinate <-> AMP + Fumarate  (cytosol_0)
   Genes: Aeromonas_bestiarum_S19_bc19__testmultiplegenomes.RAST.CDS.3193 or Aeromonas_bestiarum_S19_bc19__testmultiplegenomes.RAST.CDS.3193

9. 1 5 Phosphoribosyl 5 amino 4 N succinocarboxamide imidazole AMP lyase, EC 4.3.2.2
   SAICAR <-> H+ + Fumarate + AICAR  (cytosol_0)
   Genes: Aeromonas_bestiarum_S19_bc19__testmultiplegenomes.RAST.CDS.3193

10. 1 5 Phosphoribosyl 5 amino 4 imidazolecarboxamide pyrophosphate phosphoribosyltransferase, EC 2.4.2.7
   PPi + H+ + AICAR <-> PRPP + 5-Amino-4-imidazolecarboxyamide  (cytosol_0)
   Genes: Aeromonas_bestiarum_S19_bc19__testmultiplegenomes.RAST.CDS.4215

11. IMP diphosphate phospho D ribosyltransferase, EC 2.4.2.8
   PRPP + HYXN -> PPi + H+ + IMP  (cytosol_0)
   Genes: Aeromonas_bestiarum_S19_bc19__testmultiplegenomes.RAST.CDS.2522

12. Inosine 5'-monophosphate phosphohydrolase, EC 3.1.3.5, 3.1.3.99
   H2O + IMP -> Phosphate + Inosine  (cytosol_0)
   Genes: Aeromonas_bestiarum_S19_bc19__testmultiplegenomes.RAST.CDS.887 or (Aeromonas_bestiarum_S19_bc19__testmultiplegenomes.RAST.CDS.524 or Aeromonas_bestiarum_S19_bc19__testmultiplegenomes.RAST.CDS.4406 or Aeromonas_bestiarum_S19_bc19__testmultiplegenomes.RAST.CDS.2740) or (Aeromonas_bestiarum_S19_bc19__testmultiplegenomes.RAST.CDS.887 or Aeromonas_bestiarum_S19_bc19__testmultiplegenomes.RAST.CDS.3403 or Aeromonas_bestiarum_S19_bc19__testmultiplegenomes.RAST.CDS.1679)

13. inosine phosphate alpha D ribosyltransferase, EC 2.4.2.1, 2.4.2.15
   Phosphate + Inosine <-> HYXN + Ribose 1-phosphate  (cytosol_0)
   Genes: Aeromonas_bestiarum_S19_bc19__testmultiplegenomes.RAST.CDS.353 or Aeromonas_bestiarum_S19_bc19__testmultiplegenomes.RAST.CDS.2386

14. hypoxanthine NAD plus oxidoreductase, EC 1.17.1.4
   H2O + NAD + HYXN <-> NADH + H+ + XAN  (cytosol_0)
   Genes: Aeromonas_bestiarum_S19_bc19__testmultiplegenomes.RAST.CDS.4246 or Aeromonas_bestiarum_S19_bc19__testmultiplegenomes.RAST.CDS.4244 or Aeromonas_bestiarum_S19_bc19__testmultiplegenomes.RAST.CDS.4245

15. xanthine:NAD+ oxidoreductase, EC 1.1.1.204, 1.17.1.4
   H2O + NAD + XAN -> NADH + H+ + Urate  (cytosol_0)
   Genes: Aeromonas_bestiarum_S19_bc19__testmultiplegenomes.RAST.CDS.4246 and Aeromonas_bestiarum_S19_bc19__testmultiplegenomes.RAST.CDS.4245 and Aeromonas_bestiarum_S19_bc19__testmultiplegenomes.RAST.CDS.4244

16. Xanthosine ribohydrolase, EC 3.2.2.1, 3.2.2.8
   H2O + Xanthosine <-> D-Ribose + XAN  (cytosol_0)
   Genes: Aeromonas_bestiarum_S19_bc19__testmultiplegenomes.RAST.CDS.3289

17. Inosine ribohydrolase, EC 3.2.2.1, 3.2.2.2, 3.2.2.8
   H2O + Inosine <-> D-Ribose + HYXN  (cytosol_0)
   Genes: Aeromonas_bestiarum_S19_bc19__testmultiplegenomes.RAST.CDS.3289

18. Guanosine ribohydrolase, EC 3.2.2.1, 3.2.2.8
   H2O + Guanosine <-> D-Ribose + Guanine  (cytosol_0)
   Genes: Aeromonas_bestiarum_S19_bc19__testmultiplegenomes.RAST.CDS.3289

19. guanosine phosphate alpha D ribosyltransferase, EC 2.4.2.1, 2.4.2.15
   Phosphate + Guanosine <-> Guanine + Ribose 1-phosphate  (cytosol_0)
   Genes: Aeromonas_bestiarum_S19_bc19__testmultiplegenomes.RAST.CDS.353 or Aeromonas_bestiarum_S19_bc19__testmultiplegenomes.RAST.CDS.2386

20. GMP diphosphate 5 phospho alpha D ribosyltransferase, EC 2.4.2.22, 2.4.2.7, 2.4.2.8
   PRPP + Guanine -> PPi + H+ + GMP  (cytosol_0)
   Genes: Aeromonas_bestiarum_S19_bc19__testmultiplegenomes.RAST.CDS.2522 or Aeromonas_bestiarum_S19_bc19__testmultiplegenomes.RAST.CDS.2627

21. Guanosine 5'-monophosphate phosphohydrolase, EC 3.1.3.5
   H2O + GMP -> Phosphate + Guanosine  (cytosol_0)
   Genes: Aeromonas_bestiarum_S19_bc19__testmultiplegenomes.RAST.CDS.887 or (Aeromonas_bestiarum_S19_bc19__testmultiplegenomes.RAST.CDS.4406 or Aeromonas_bestiarum_S19_bc19__testmultiplegenomes.RAST.CDS.2740 or Aeromonas_bestiarum_S19_bc19__testmultiplegenomes.RAST.CDS.524) or (Aeromonas_bestiarum_S19_bc19__testmultiplegenomes.RAST.CDS.3403 or Aeromonas_bestiarum_S19_bc19__testmultiplegenomes.RAST.CDS.1679 or Aeromonas_bestiarum_S19_bc19__testmultiplegenomes.RAST.CDS.887)

22. ATP guanosine 5 phosphotransferase, EC 2.7.1.73
   ATP + Guanosine -> ADP + H+ + GMP  (cytosol_0)
   Genes: Aeromonas_bestiarum_S19_bc19__testmultiplegenomes.RAST.CDS.3933

23. ATP GMP phosphotransferase, EC 2.7.4.8
   ATP + H+ + GMP <-> ADP + GDP  (cytosol_0)
   Genes: Aeromonas_bestiarum_S19_bc19__testmultiplegenomes.RAST.CDS.1781

24. Deoxyguanosine:orthophosphate ribosyltransferase, EC 2.4.2.1, 2.4.2.4
   Phosphate + Deoxyguanosine <-> Guanine + deoxyribose-1-phosphate  (cytosol_0)
   Genes: Aeromonas_bestiarum_S19_bc19__testmultiplegenomes.RAST.CDS.353 or Aeromonas_bestiarum_S19_bc19__testmultiplegenomes.RAST.CDS.2386

25. Guanine aminohydrolase, EC 3.5.4.3
   H2O + H+ + Guanine -> NH3 + XAN  (cytosol_0)
   Genes: Aeromonas_bestiarum_S19_bc19__testmultiplegenomes.RAST.CDS.108 or Aeromonas_bestiarum_S19_bc19__testmultiplegenomes.RAST.CDS.4248

26. XMP:pyrophosphate phosphoribosyltransferase, EC 2.4.2.22, 2.4.2.8
   PRPP + XAN -> PPi + H+ + XMP  (cytosol_0)
   Genes: Aeromonas_bestiarum_S19_bc19__testmultiplegenomes.RAST.CDS.2627

27. Xanthosine 5'-phosphate phosphohydrolase, EC 3.1.3.5
   H2O + XMP -> Phosphate + Xanthosine  (cytosol_0)
   Genes: Aeromonas_bestiarum_S19_bc19__testmultiplegenomes.RAST.CDS.887 or (Aeromonas_bestiarum_S19_bc19__testmultiplegenomes.RAST.CDS.2740 or Aeromonas_bestiarum_S19_bc19__testmultiplegenomes.RAST.CDS.4406 or Aeromonas_bestiarum_S19_bc19__testmultiplegenomes.RAST.CDS.524) or (Aeromonas_bestiarum_S19_bc19__testmultiplegenomes.RAST.CDS.3403 or Aeromonas_bestiarum_S19_bc19__testmultiplegenomes.RAST.CDS.1679 or Aeromonas_bestiarum_S19_bc19__testmultiplegenomes.RAST.CDS.887)

28. Xanthosine:orthophosphate ribosyltransferase, EC 2.4.2.-, 2.4.2.1
   Phosphate + Xanthosine <-> XAN + Ribose 1-phosphate  (cytosol_0)
   Genes: Aeromonas_bestiarum_S19_bc19__testmultiplegenomes.RAST.CDS.2386 or Aeromonas_bestiarum_S19_bc19__testmultiplegenomes.RAST.CDS.353

29. Adenosine phosphate alpha D ribosyltransferase, EC 2.4.2.1
   Phosphate + Adenosine <-> Adenine + Ribose 1-phosphate  (cytosol_0)
   Genes: Aeromonas_bestiarum_S19_bc19__testmultiplegenomes.RAST.CDS.2386 or Aeromonas_bestiarum_S19_bc19__testmultiplegenomes.RAST.CDS.353

30. AMP diphosphate phospho D ribosyltransferase, EC 2.4.2.7, 2.4.2.8
   PRPP + Adenine -> PPi + AMP + H+  (cytosol_0)
   Genes: Aeromonas_bestiarum_S19_bc19__testmultiplegenomes.RAST.CDS.4215

31. Deoxyadenosine:orthophosphate ribosyltransferase, EC 2.4.2.1
   Phosphate + Deoxyadenosine <-> Adenine + deoxyribose-1-phosphate  (cytosol_0)
   Genes: Aeromonas_bestiarum_S19_bc19__testmultiplegenomes.RAST.CDS.353 or Aeromonas_bestiarum_S19_bc19__testmultiplegenomes.RAST.CDS.2386

32. Deoxyinosine:orthophosphate ribosyltransferase, EC 2.4.2.1, 2.4.2.4
   Phosphate + Deoxyinosine <-> HYXN + deoxyribose-1-phosphate  (cytosol_0)
   Genes: Aeromonas_bestiarum_S19_bc19__testmultiplegenomes.RAST.CDS.353 or Aeromonas_bestiarum_S19_bc19__testmultiplegenomes.RAST.CDS.2386

33. IMP:NAD+ oxidoreductase, EC 1.1.1.205
   H2O + NAD + IMP <-> NADH + H+ + XMP  (cytosol_0)
   Genes: Aeromonas_bestiarum_S19_bc19__testmultiplegenomes.RAST.CDS.3805

34. ATP:inosine 5'-phosphotransferase, EC 2.7.1.73
   ATP + Inosine -> ADP + H+ + IMP  (cytosol_0)
   Genes: Aeromonas_bestiarum_S19_bc19__testmultiplegenomes.RAST.CDS.3933

35. IMP 1,2-hydrolase (decyclizing), EC 2.1.2.3, 3.5.4.10
   H2O + IMP <-> FAICAR  (cytosol_0)
   Genes: Aeromonas_bestiarum_S19_bc19__testmultiplegenomes.RAST.CDS.874

36. 10 Formyltetrahydrofolate 5 phosphoribosyl 5 amino 4 imidazolecarboxamide formyltransferase, EC 2.1.2.3
   10-Formyltetrahydrofolate + AICAR <-> Tetrahydrofolate + FAICAR  (cytosol_0)
   Genes: Aeromonas_bestiarum_S19_bc19__testmultiplegenomes.RAST.CDS.874

37. 10 Formyltetrahydrofolate 5 phosphoribosylglycinamide formyltransferase, EC 2.1.2.2
   10-Formyltetrahydrofolate + GAR <-> H+ + Tetrahydrofolate + N-Formyl-GAR  (cytosol_0)
   Genes: Aeromonas_bestiarum_S19_bc19__testmultiplegenomes.RAST.CDS.3411

38. 5 Phosphoribosylformylglycinamide L glutamine amido ligase ADP forming, EC 6.3.5.3
   H2O + ATP + L-Glutamine + N-Formyl-GAR -> ADP + Phosphate + L-Glutamate + H+ + 5'-Phosphoribosylformylglycinamidine  (cytosol_0)
   Genes: Aeromonas_bestiarum_S19_bc19__testmultiplegenomes.RAST.CDS.4685 and Aeromonas_bestiarum_S19_bc19__testmultiplegenomes.RAST.CDS.4685

39. 2 Formamido N1 5 phosphoribosylacetamidine cyclo ligase ADP forming, EC 6.3.3.1
   ATP + 5'-Phosphoribosylformylglycinamidine -> ADP + Phosphate + H+ + AIR  (cytosol_0)
   Genes: Aeromonas_bestiarum_S19_bc19__testmultiplegenomes.RAST.CDS.3412

40. 5 phosphoribosylamine diphosphate phospho alpha D ribosyltransferase glutamate amidating, EC 2.4.2.14
   H2O + L-Glutamine + PRPP -> PPi + L-Glutamate + H+ + 5-Phosphoribosylamine  (cytosol_0)
   Genes: Aeromonas_bestiarum_S19_bc19__testmultiplegenomes.RAST.CDS.4337

41. 5-Phospho-D-ribosylamine:glycine ligase (ADP-forming), EC 6.3.4.13
   ATP + Glycine + 5-Phosphoribosylamine -> ADP + Phosphate + H+ + GAR  (cytosol_0)
   Genes: Aeromonas_bestiarum_S19_bc19__testmultiplegenomes.RAST.CDS.875

42. 2 Deoxyguanosine 5 triphosphate oxydized thioredoxin 2 oxidoreductase, EC 1.17.4.2
   GTP + trdrd -> H2O + dGTP + trdox  (cytosol_0)
   Genes: Aeromonas_bestiarum_S19_bc19__testmultiplegenomes.RAST.CDS.2998

43. dGTP pyruvate 2 O phosphotransferase, EC 2.7.1.40
   Pyruvate + dGTP <-> Phosphoenolpyruvate + H+ + dGDP  (cytosol_0)
   Genes: Aeromonas_bestiarum_S19_bc19__testmultiplegenomes.RAST.CDS.3104 or Aeromonas_bestiarum_S19_bc19__testmultiplegenomes.RAST.CDS.1768 or Aeromonas_bestiarum_S19_bc19__testmultiplegenomes.RAST.CDS.400

44. dATP pyruvate 2 O phosphotransferase, EC 2.7.1.40
   Pyruvate + dATP <-> Phosphoenolpyruvate + H+ + dADP  (cytosol_0)
   Genes: Aeromonas_bestiarum_S19_bc19__testmultiplegenomes.RAST.CDS.400 or Aeromonas_bestiarum_S19_bc19__testmultiplegenomes.RAST.CDS.3104 or Aeromonas_bestiarum_S19_bc19__testmultiplegenomes.RAST.CDS.1768

45. ATP dAMP phosphotransferase, EC 2.7.4.11, 2.7.4.3
   ATP + H+ + dAMP <-> ADP + dADP  (cytosol_0)
   Genes: Aeromonas_bestiarum_S19_bc19__testmultiplegenomes.RAST.CDS.3930

46. ATP dADP phosphotransferase, EC 2.7.4.6
   ATP + dADP <-> ADP + dATP  (cytosol_0)
   Genes: Aeromonas_bestiarum_S19_bc19__testmultiplegenomes.RAST.CDS.4697

47. ATP:(d)GMP phosphotransferase, EC 2.7.4.12, 2.7.4.8
   ATP + H+ + dGMP <-> ADP + dGDP  (cytosol_0)
   Genes: Aeromonas_bestiarum_S19_bc19__testmultiplegenomes.RAST.CDS.1781

48. ATP dGDP phosphotransferase, EC 2.7.4.6
   ATP + dGDP <-> ADP + dGTP  (cytosol_0)
   Genes: Aeromonas_bestiarum_S19_bc19__testmultiplegenomes.RAST.CDS.4697

49. dGTP triphosphohydrolase, EC 3.1.5.1
   H2O + dGTP <-> Deoxyguanosine + Triphosphate  (cytosol_0)
   Genes: Aeromonas_bestiarum_S19_bc19__testmultiplegenomes.RAST.CDS.810

50. 2 Deoxyguanosine 5 triphosphate diphosphohydrolase, EC 3.6.1.-, 3.6.1.19
   H2O + dGTP -> PPi + 2 H+ + dGMP  (cytosol_0)
   Genes: Aeromonas_bestiarum_S19_bc19__testmultiplegenomes.RAST.CDS.894

51. 2'-Deoxyguanosine 5'-monophosphate phosphohydrolase, EC 3.1.3.5
   H2O + dGMP -> Phosphate + Deoxyguanosine  (cytosol_0)
   Genes: (Aeromonas_bestiarum_S19_bc19__testmultiplegenomes.RAST.CDS.3403 or Aeromonas_bestiarum_S19_bc19__testmultiplegenomes.RAST.CDS.1679 or Aeromonas_bestiarum_S19_bc19__testmultiplegenomes.RAST.CDS.887) or Aeromonas_bestiarum_S19_bc19__testmultiplegenomes.RAST.CDS.887 or (Aeromonas_bestiarum_S19_bc19__testmultiplegenomes.RAST.CDS.524 or Aeromonas_bestiarum_S19_bc19__testmultiplegenomes.RAST.CDS.4406 or Aeromonas_bestiarum_S19_bc19__testmultiplegenomes.RAST.CDS.2740)

52. rxn04457
   5-Hydroxy-2-oxo-4-ureido-2,5-dihydro-1H-imidazole-5-carboxylate -> CO2 + (R)-Allantoin  (cytosol_0)
   Genes: unknown gene

53. ATP GDP phosphotransferase, EC 2.7.4.6
   ATP + GDP <-> ADP + GTP  (cytosol_0)
   Genes: Aeromonas_bestiarum_S19_bc19__testmultiplegenomes.RAST.CDS.4697

54. Adenosine 5'-monophosphate phosphohydrolase, EC 3.1.3.5
   H2O + AMP -> Phosphate + Adenosine  (cytosol_0)
   Genes: Aeromonas_bestiarum_S19_bc19__testmultiplegenomes.RAST.CDS.3660 or Aeromonas_bestiarum_S19_bc19__testmultiplegenomes.RAST.CDS.1152 or Aeromonas_bestiarum_S19_bc19__testmultiplegenomes.RAST.CDS.887 or (Aeromonas_bestiarum_S19_bc19__testmultiplegenomes.RAST.CDS.524 or Aeromonas_bestiarum_S19_bc19__testmultiplegenomes.RAST.CDS.4406 or Aeromonas_bestiarum_S19_bc19__testmultiplegenomes.RAST.CDS.2740)

55. Adenosine aminohydrolase, EC 3.5.4.4
   H2O + H+ + Adenosine -> NH3 + Inosine  (cytosol_0)
   Genes: Aeromonas_bestiarum_S19_bc19__testmultiplegenomes.RAST.CDS.3661 or Aeromonas_bestiarum_S19_bc19__testmultiplegenomes.RAST.CDS.1928

56. P1 P4 bis5 adenosyl tetraphosphate nucleotidebisphosphohydrolase, EC 3.6.1.41
   H2O + AppppA -> 2 ADP  (cytosol_0)
   Genes: Aeromonas_bestiarum_S19_bc19__testmultiplegenomes.RAST.CDS.773

57. 5-carboxyamino-1-(5-phospho-D-ribosyl)imidazole carboxymutase, EC 5.4.99.18
   5-phosphoribosyl-5-carboxyaminoimidazole <-> 5'-Phosphoribosyl-4-carboxy-5-aminoimidazole  (cytosol_0)
   Genes: Aeromonas_bestiarum_S19_bc19__testmultiplegenomes.RAST.CDS.1916

58. 1 5 Phosphoribosyl 5 amino 4 carboxyimidazole L aspartate ligase ADP forming, EC 6.3.2.6
   ATP + L-Aspartate + 5'-Phosphoribosyl-4-carboxy-5-aminoimidazole -> ADP + Phosphate + H+ + SAICAR  (cytosol_0)
   Genes: Aeromonas_bestiarum_S19_bc19__testmultiplegenomes.RAST.CDS.818

59. ATP IDP phosphotransferase, EC 2.7.4.6
   ATP + IDP <-> ADP + ITP  (cytosol_0)
   Genes: Aeromonas_bestiarum_S19_bc19__testmultiplegenomes.RAST.CDS.4697

60. Inosine 5'-triphosphate pyrophosphohydrolase, EC 3.6.1.-, 3.6.1.19, 3.6.1.8
   H2O + ITP -> PPi + 2 H+ + IMP  (cytosol_0)
   Genes: Aeromonas_bestiarum_S19_bc19__testmultiplegenomes.RAST.CDS.869

61. ADPribose ribophosphohydrolase, EC 3.6.1.-, 3.6.1.13, 3.6.1.21
   H2O + ADPribose -> AMP + 2 H+ + ribose-5-phosphate  (cytosol_0)
   Genes: Aeromonas_bestiarum_S19_bc19__testmultiplegenomes.RAST.CDS.2301

62. 2 Deoxyadenosine 5 diphosphate oxidized thioredoxin 2 oxidoreductase, EC 1.17.4.1
   ADP + trdrd -> H2O + dADP + trdox  (cytosol_0)
   Genes: Aeromonas_bestiarum_S19_bc19__testmultiplegenomes.RAST.CDS.4014 or Aeromonas_bestiarum_S19_bc19__testmultiplegenomes.RAST.CDS.4015

63. GTP pyruvate 2 O phosphotransferase, EC 2.7.1.40
   Pyruvate + GTP -> GDP + Phosphoenolpyruvate + H+  (cytosol_0)
   Genes: Aeromonas_bestiarum_S19_bc19__testmultiplegenomes.RAST.CDS.400 or Aeromonas_bestiarum_S19_bc19__testmultiplegenomes.RAST.CDS.3104 or Aeromonas_bestiarum_S19_bc19__testmultiplegenomes.RAST.CDS.1768

64. ATP GTP 3 diphosphotransferase, EC 2.7.6.5
   ATP + GTP -> AMP + 2 H+ + Guanosine 5'-triphosphate,3'-diphosphate  (cytosol_0)
   Genes: Aeromonas_bestiarum_S19_bc19__testmultiplegenomes.RAST.CDS.895 or Aeromonas_bestiarum_S19_bc19__testmultiplegenomes.RAST.CDS.1779

65. Guanosine 3'-diphosphate 5'-triphosphate 5'-phosphohydrolase, EC 3.6.1.11, 3.6.1.40
   H2O + Guanosine 5'-triphosphate,3'-diphosphate -> Phosphate + H+ + Guanosine 3',5'-bis(diphosphate)  (cytosol_0)
   Genes: Aeromonas_bestiarum_S19_bc19__testmultiplegenomes.RAST.CDS.1679

66. guanosine 3 5 bisdiphosphate 3 diphosphohydrolase, EC 3.1.7.2
   H2O + Guanosine 3',5'-bis(diphosphate) -> PPi + GDP  (cytosol_0)
   Genes: Aeromonas_bestiarum_S19_bc19__testmultiplegenomes.RAST.CDS.1779

67. ATP diphosphate lyase cyclizing 3 5 cyclic AMP forming, EC 4.6.1.1
   ATP -> PPi + H+ + cAMP  (cytosol_0)
   Genes: Aeromonas_bestiarum_S19_bc19__testmultiplegenomes.RAST.CDS.2132 or Aeromonas_bestiarum_S19_bc19__testmultiplegenomes.RAST.CDS.4157

68. Adenosine 3',5'-phosphate 5'-nucleotidohydrolase, EC 3.1.4.17, 3.1.4.53
   H2O + cAMP <-> AMP + H+  (cytosol_0)
   Genes: Aeromonas_bestiarum_S19_bc19__testmultiplegenomes.RAST.CDS.2303

69. GTP phosphohydrolase (vesicle-releasing), EC 3.6.1.15, 3.6.1.5, 3.6.5.1
   H2O + GTP -> Phosphate + GDP + H+  (cytosol_0)
   Genes: Aeromonas_bestiarum_S19_bc19__testmultiplegenomes.RAST.CDS.2603

70. 2'-Deoxyadenosine 5'-monophosphate phosphohydrolase, EC 3.1.3.5
   H2O + dAMP -> Phosphate + Deoxyadenosine  (cytosol_0)
   Genes: (Aeromonas_bestiarum_S19_bc19__testmultiplegenomes.RAST.CDS.2740 or Aeromonas_bestiarum_S19_bc19__testmultiplegenomes.RAST.CDS.4406 or Aeromonas_bestiarum_S19_bc19__testmultiplegenomes.RAST.CDS.524) or Aeromonas_bestiarum_S19_bc19__testmultiplegenomes.RAST.CDS.887 or (Aeromonas_bestiarum_S19_bc19__testmultiplegenomes.RAST.CDS.3403 or Aeromonas_bestiarum_S19_bc19__testmultiplegenomes.RAST.CDS.1679 or Aeromonas_bestiarum_S19_bc19__testmultiplegenomes.RAST.CDS.887)

71. Deoxyadenosine aminohydrolase, EC 3.5.4.4
   H2O + H+ + Deoxyadenosine -> NH3 + Deoxyinosine  (cytosol_0)
   Genes: Aeromonas_bestiarum_S19_bc19__testmultiplegenomes.RAST.CDS.3661 or Aeromonas_bestiarum_S19_bc19__testmultiplegenomes.RAST.CDS.1928

72. GTP diphosphohydrolase diphosphate forming, EC 3.6.1.19, 3.6.1.8
   H2O + GTP -> PPi + 2 H+ + GMP  (cytosol_0)
   Genes: Aeromonas_bestiarum_S19_bc19__testmultiplegenomes.RAST.CDS.894

73. 2 Deoxyguanosine 5 diphosphate oxidized thioredoxin 2 oxidoreductase, EC 1.17.4.1
   GDP + trdrd -> H2O + dGDP + trdox  (cytosol_0)
   Genes: (Aeromonas_bestiarum_S19_bc19__testmultiplegenomes.RAST.CDS.1677 or Aeromonas_bestiarum_S19_bc19__testmultiplegenomes.RAST.CDS.56) or Aeromonas_bestiarum_S19_bc19__testmultiplegenomes.RAST.CDS.4014 or Aeromonas_bestiarum_S19_bc19__testmultiplegenomes.RAST.CDS.4015

74. ATP:carbamate phosphotransferase, EC 2.7.2.2
   ATP + CO2 + NH3 <-> ADP + 2 H+ + Carbamoylphosphate  (cytosol_0)
   Genes: Aeromonas_bestiarum_S19_bc19__testmultiplegenomes.RAST.CDS.1498

75. ATP diphosphohydrolase diphosphate forming, EC 3.6.1.8
   H2O + ATP -> PPi + AMP + 2 H+  (cytosol_0)
   Genes: Aeromonas_bestiarum_S19_bc19__testmultiplegenomes.RAST.CDS.894 or Aeromonas_bestiarum_S19_bc19__testmultiplegenomes.RAST.CDS.3718

76. ATP dIDP phosphotransferase, EC 2.7.4.6
   ATP + dIDP <-> ADP + dITP  (cytosol_0)
   Genes: Aeromonas_bestiarum_S19_bc19__testmultiplegenomes.RAST.CDS.4697

77. 2'-Deoxyinosine-5'-triphosphate pyrophosphohydrolase, EC 3.6.1.-, 3.6.1.19
   H2O + dITP -> PPi + 2 H+ + dIMP  (cytosol_0)
   Genes: Aeromonas_bestiarum_S19_bc19__testmultiplegenomes.RAST.CDS.869

78. 2 Deoxyadenosine 5 triphosphate oxydized thioredoxin 2 oxidoreductase, EC 1.17.4.2
   ATP + trdrd -> H2O + dATP + trdox  (cytosol_0)
   Genes: Aeromonas_bestiarum_S19_bc19__testmultiplegenomes.RAST.CDS.2998

Genes: Aeromonas_bestiarum_S19_bc19__testmultiplegenomes.RAST.CDS.3930, Aeromonas_bestiarum_S19_bc19__testmultiplegenomes.RAST.CDS.2500, Aeromonas_bestiarum_S19_bc19__testmultiplegenomes.RAST.CDS.2501, Aeromonas_bestiarum_S19_bc19__testmultiplegenomes.RAST.CDS.2522, Aeromonas_bestiarum_S19_bc19__testmultiplegenomes.RAST.CDS.353, Aeromonas_bestiarum_S19_bc19__testmultiplegenomes.RAST.CDS.2386, Aeromonas_bestiarum_S19_bc19__testmultiplegenomes.RAST.CDS.3193, Aeromonas_bestiarum_S19_bc19__testmultiplegenomes.RAST.CDS.4215, Aeromonas_bestiarum_S19_bc19__testmultiplegenomes.RAST.CDS.4246, Aeromonas_bestiarum_S19_bc19__testmultiplegenomes.RAST.CDS.4244, Aeromonas_bestiarum_S19_bc19__testmultiplegenomes.RAST.CDS.4245, Aeromonas_bestiarum_S19_bc19__testmultiplegenomes.RAST.CDS.869, Aeromonas_bestiarum_S19_bc19__testmultiplegenomes.RAST.CDS.2303, Aeromonas_bestiarum_S19_bc19__testmultiplegenomes.RAST.CDS.2502, Aeromonas_bestiarum_S19_bc19__testmultiplegenomes.RAST.CDS.1779, Aeromonas_bestiarum_S19_bc19__testmultiplegenomes.RAST.CDS.620, Aeromonas_bestiarum_S19_bc19__testmultiplegenomes.RAST.CDS.887, Aeromonas_bestiarum_S19_bc19__testmultiplegenomes.RAST.CDS.4406, Aeromonas_bestiarum_S19_bc19__testmultiplegenomes.RAST.CDS.2740, Aeromonas_bestiarum_S19_bc19__testmultiplegenomes.RAST.CDS.524, Aeromonas_bestiarum_S19_bc19__testmultiplegenomes.RAST.CDS.3403, Aeromonas_bestiarum_S19_bc19__testmultiplegenomes.RAST.CDS.1679, Aeromonas_bestiarum_S19_bc19__testmultiplegenomes.RAST.CDS.3104, Aeromonas_bestiarum_S19_bc19__testmultiplegenomes.RAST.CDS.1768, Aeromonas_bestiarum_S19_bc19__testmultiplegenomes.RAST.CDS.400, Aeromonas_bestiarum_S19_bc19__testmultiplegenomes.RAST.CDS.3806, Aeromonas_bestiarum_S19_bc19__testmultiplegenomes.RAST.CDS.2998, Aeromonas_bestiarum_S19_bc19__testmultiplegenomes.RAST.CDS.3289, Aeromonas_bestiarum_S19_bc19__testmultiplegenomes.RAST.CDS.4337, Aeromonas_bestiarum_S19_bc19__testmultiplegenomes.RAST.CDS.4697, Aeromonas_bestiarum_S19_bc19__testmultiplegenomes.RAST.CDS.3660, Aeromonas_bestiarum_S19_bc19__testmultiplegenomes.RAST.CDS.1152, Aeromonas_bestiarum_S19_bc19__testmultiplegenomes.RAST.CDS.3052, Aeromonas_bestiarum_S19_bc19__testmultiplegenomes.RAST.CDS.810, Aeromonas_bestiarum_S19_bc19__testmultiplegenomes.RAST.CDS.773, Aeromonas_bestiarum_S19_bc19__testmultiplegenomes.RAST.CDS.1781, Aeromonas_bestiarum_S19_bc19__testmultiplegenomes.RAST.CDS.2627, Aeromonas_bestiarum_S19_bc19__testmultiplegenomes.RAST.CDS.818, Aeromonas_bestiarum_S19_bc19__testmultiplegenomes.RAST.CDS.874, Aeromonas_bestiarum_S19_bc19__testmultiplegenomes.RAST.CDS.1916, Aeromonas_bestiarum_S19_bc19__testmultiplegenomes.RAST.CDS.2301, Aeromonas_bestiarum_S19_bc19__testmultiplegenomes.RAST.CDS.875, Aeromonas_bestiarum_S19_bc19__testmultiplegenomes.RAST.CDS.4014, Aeromonas_bestiarum_S19_bc19__testmultiplegenomes.RAST.CDS.4015, Aeromonas_bestiarum_S19_bc19__testmultiplegenomes.RAST.CDS.3933, Aeromonas_bestiarum_S19_bc19__testmultiplegenomes.RAST.CDS.895, Aeromonas_bestiarum_S19_bc19__testmultiplegenomes.RAST.CDS.2132, Aeromonas_bestiarum_S19_bc19__testmultiplegenomes.RAST.CDS.4157, Aeromonas_bestiarum_S19_bc19__testmultiplegenomes.RAST.CDS.3412, Aeromonas_bestiarum_S19_bc19__testmultiplegenomes.RAST.CDS.3805, Aeromonas_bestiarum_S19_bc19__testmultiplegenomes.RAST.CDS.2603, Aeromonas_bestiarum_S19_bc19__testmultiplegenomes.RAST.CDS.894, Aeromonas_bestiarum_S19_bc19__testmultiplegenomes.RAST.CDS.4685, Aeromonas_bestiarum_S19_bc19__testmultiplegenomes.RAST.CDS.1677, Aeromonas_bestiarum_S19_bc19__testmultiplegenomes.RAST.CDS.56, Aeromonas_bestiarum_S19_bc19__testmultiplegenomes.RAST.CDS.1498, Aeromonas_bestiarum_S19_bc19__testmultiplegenomes.RAST.CDS.3718, Aeromonas_bestiarum_S19_bc19__testmultiplegenomes.RAST.CDS.108, Aeromonas_bestiarum_S19_bc19__testmultiplegenomes.RAST.CDS.4248, Aeromonas_bestiarum_S19_bc19__testmultiplegenomes.RAST.CDS.3411, Aeromonas_bestiarum_S19_bc19__testmultiplegenomes.RAST.CDS.3661, Aeromonas_bestiarum_S19_bc19__testmultiplegenomes.RAST.CDS.1928

Subsystem: Purine metabolism